7,8-dihydroneopterin triphosphate biosynthesis in Brunnivagina elsteri CCALA 953

Class: Cofactor biosynthesis. Proteins placed by automatic annotation (unreviewed entries).

Sub-pathway: 7,8-dihydroneopterin triphosphate from GTP
Step 1 of 1: GTP cyclohydrolase I (EC 3.5.4.16). Genes: folE (CK510_21170, A0A2A2TEE7), folE (CK510_17290, A0A2A2TGJ4), folE (CK510_07720, A0A2A2TLI7)
  GTP + H2O = 7,8-dihydroneopterin 3'-triphosphate + formate + H(+) [RHEA:17473]
